A KEGG organism pathway
Organism: Klebsiella africana (Prokaryotes > Bacteria > Enterobacteria > Klebsiella)
Genes are placed on KEGG's reference pathway by orthology. The organism may not use every step.

Genes:
  ppiA (LGL98_01870): peptidylprolyl isomerase A [K03767; EC 5.2.1.8]

This pathway is Viral life cycle - HIV-1 - Klebsiella africana.
KEGG pathway kar03250
Class: Genetic Information Processing > Information processing in viruses
